PHLOROGLUCINOL-DEG-PWY in Roseitalea porphyridii
Subsystem of Roseitalea-porphyridii (paromita98/RECONSTRUCTION-OF-GENOME-SCALE-METABOLIC-MODEL), a genome-scale metabolic model of Roseitalea porphyridii. It holds 8 reactions.

- NADP + Dihydrophloroglucinol <-> H+ + NADPH + Phloroglucinol in the cytosol. dihydrophloroglucinol:NADP+ oxidoreductase (EC 1.3.1.57), no gene assigned.
- H2O + Dihydrophloroglucinol -> H+ + 3-Hydroxy-5-oxohexanoate in the cytosol. rxn07622 (EC 3.7.1.-), no gene assigned.
- H+ + Acetyl-CoA + 3-Hydroxy-5-oxohexanoate <-> Acetate + 3-Hydroxy-5-oxohexanoyl-CoA in the cytosol. 3-hydroxy-5-oxohexanoyl-CoA:acetate CoA-transferase (EC 2.8.3.8), no gene assigned.
- Acetate + Butyryl-CoA <-> Acetyl-CoA + Butyrate in the cytosol. Butanoyl-CoA:acetate CoA-transferase (EC 2.8.3.8), no gene assigned.
- Acetate + Acetoacetyl-CoA <-> Acetyl-CoA + Acetoacetate in the cytosol. Acetoacetyl-CoA:acetate CoA-transferase (EC 2.8.3.8), no gene assigned.
- CoA + 3-Hydroxy-5-oxohexanoyl-CoA <-> H+ + Acetyl-CoA + (S)-3-Hydroxybutyryl-CoA in the cytosol. rxn07624 (EC 2.3.1.-), no gene assigned.
- Acetyl-CoA + Hexanoate <-> Acetate + Hexanoyl-CoA in the cytosol. Acetyl-CoA:hexanoate-CoA transferase (EC 2.8.3.8), no gene assigned.
- Acetate + Acyl-CoA -> H+ + Acetyl-CoA + Alkanate in the cytosol. Acyl-CoA:acetate CoA-transferase (EC 2.8.3.8), no gene assigned.